# Protein biosynthesis > aminoacyl-tRNA synthetase activities > serine-tRNA ligase

Organism: Daucus carota
Source: MapMan bin assignment (PLAZA 5.0)

Genes assigned to this bin (3):
- DCAR_011444
- DCAR_029748
- DCAR_014069

Identifier: 17.2.18
Parent bin: Protein biosynthesis > aminoacyl-tRNA synthetase activities
